Phosphatidylinositol signaling pathway in Dinoponera quadriceps

Class: Signal transduction. Proteins placed by automatic annotation (unreviewed entries).

Other members. Genes: LOC106744066 (A0A6P3X6F9)
